Organism: Psychrobacter aquaticus CMS 56. Proteins placed by automatic annotation (unreviewed entries).

Sub-pathway: D-ribose 5-phosphate from D-ribulose 5-phosphate (non-oxidative stage)
Step 1 of 1: ribose-5-phosphate isomerase (EC 5.3.1.6). Genes: rpiA (M917_2650, U4T1C3)
  aldehydo-D-ribose 5-phosphate = D-ribulose 5-phosphate [RHEA:14657]

Sub-pathway: D-glyceraldehyde 3-phosphate and beta-D-fructose 6-phosphate from D-ribose 5-phosphate and D-xylulose 5-phosphate (non-oxidative stage)
Step 2 of 3: transaldolase (EC 2.2.1.2). Genes: M917_0010 (U4T842)
  D-sedoheptulose 7-phosphate + D-glyceraldehyde 3-phosphate = D-erythrose 4-phosphate + beta-D-fructose 6-phosphate [RHEA:17053]

Pathway: pentose phosphate pathway (carbohydrate degradation) in Psychrobacter aquaticus CMS 56.
